EMBL GEMs Thiothrix disciformis DSM 14473: Reactions with no subsystem
Organism: Thiothrix disciformis DSM 14473
19 reactions and 14 genes.

reaction | equation | compartment | EC | gene rule | PMID
Arsenate reductase (thioredoxin) | Arsenate + Reduced thioredoxin -> Arsenite + H2O + Oxidized thioredoxin | cytosol | 1.20.4.4 | WP_020395795.1 | -
Oxygen Independent coproporphyrinogen-III oxidase | 2 S-Adenosyl-L-methionine + Coproporphyrinogen III + 2 NADPH + 2 Ferredoxin (oxidized form 4:2) -> 2 CO2 + 2 5'-Deoxyadenosine + 2 H+ + 2 L-Methionine + 2 NADP+ + Protoporphyrinogen IX + 2 Ferredoxin (reduced form 4:2) | cytosol | - | WP_020395835.1 | -
Biomass reaction | 0.000215957 10-Formyltetrahydrofolate + 0.497466 L-Alanine + 0.000215957 S-Adenosyl-L-methionine + 0.286451 L-Arginine + 0.233442 L-Asparagine + 0.233442 L-Aspartate + 52.4155 ATP + 0.00504062 Calcium + 0.00504062 Chloride + 0.000557809 CoA + 9.68419e-05 Co2+ + 0.129292 CTP + 0.000686609 Cu2+ + 0.0886878 L-Cysteine + 0.0253397 DATP + 0.0261638 DCTP + 0.0261638 DGTP + 0.0253397 DTTP + 0.000215957 FAD + 0.00650293 Fe2+ + 0.00756142 Fe3+ + 0.254849 L-Glutamine + 0.254849 L-Glutamate + 0.59329 Glycine + 0.208303 GTP + 47.0666 H2O + 0.0917461 L-Histidine + 0.281354 L-Isoleucine + 0.189029 Potassium + 0.436303 L-Leucine + 0.332324 L-Lysine + 0.148832 L-Methionine + 0.00840103 Magnesium + 0.000215957 5,10-Methylenetetrahydrofolate + 0.000669178 Mn2+ + 9.68419e-05 Menaquinol 8 + 0.00177318 NAD+ + 0.000432883 NADP+ + 0.179414 L-Phenylalanine + 0.214074 L-Proline + 0.000215957 Pyridoxal 5'-phosphate + 0.000215957 Riboflavin + 0.208977 L-Serine + 0.004201 Sulfate + 0.000215957 5,6,7,8-Tetrahydrofolate + 0.000215957 Thiamine diphosphate + 0.245675 L-Threonine + 0.0550478 L-Tryptophan + 0.133541 L-Tyrosine + 0.0968419 Undecaprenyl-diphospho-N-acetylmuramoyl-(N-acetylglucosamine)-L-ala-D-glu-meso-2,6-diaminopimeloyl-D-ala-D-ala + 0.139553 UTP + 0.409798 L-Valine + 0.000330231 Zinc -> 52.2462 ADP + 52.2462 H+ + 52.242 Phosphate + 0.749462 Diphosphate | cytosol | - | - | -
CYSS2 | O-Acetyl-L-serine + Thiosulfate -> Acetate + S-Sulfo-L-cysteine | cytosol | 2.5.1.47 | WP_020394548.1 | -
3 hydroxyacyl CoA dehydratase  3 hydroxydodecanoyl CoA | (S)-3-Hydroxydodecanoyl-CoA <-> H2O + Trans Dodec 2 enoyl CoA | cytosol | - | WP_020396353.1 | -
Glutaredoxin reductase | Glutaredoxin (oxidized) + 2 Reduced glutathione -> Glutaredoxin (reduced) + Oxidized glutathione | cytosol | 1.8.4.2 | WP_020393742.1 or WP_020395028.1 or WP_026154739.1 | -
Glutathione peroxidase | Oxidized glutathione + 2 H2O <-> 2 Reduced glutathione + Hydrogen peroxide | extracellular space | - | WP_020396347.1 | -
Acetohydroxy acid isomeroreductase | (S)-2-Acetolactate + H+ + NADPH -> (R)-2,3-Dihydroxy-3-methylbutanoate + NADP+ | cytosol | 1.1.1.86 | WP_020396404.1 | -
3-ketoacyl-CoA thiolase | 3-Oxohexanoyl-CoA + CoA -> Acetyl-CoA + Butanoyl-CoA | cytosol | 2.3.1.9 | WP_020394165.1 | -
Hydroxymethylglutaryl CoA synthase (ir) | Acetoacetyl-CoA + Acetyl-CoA + H2O -> CoA + H+ + Hydroxymethylglutaryl CoA | cytosol | 2.3.3.10 | - | -
3-ketoacyl-CoA thiolase | 3-Oxooctanoyl-CoA + CoA -> Acetyl-CoA + Hexanoyl-CoA (n-C6:0CoA) | cytosol | 2.3.1.9 | WP_020394165.1 | -
3-ketoacyl-CoA thiolase | 3-Oxodecanoyl-CoA + CoA -> Acetyl-CoA + Octanoyl-CoA (n-C8:0CoA) | cytosol | 2.3.1.9 | WP_020394165.1 | -
3-ketoacyl-CoA thiolase | 3-Oxododecanoyl-CoA + CoA -> Acetyl-CoA + Decanoyl-CoA (n-C10:0CoA) | cytosol | 2.3.1.9 | WP_020394165.1 | -
3-ketoacyl-CoA thiolase | 3-Oxotetradecanoyl-CoA + CoA -> Acetyl-CoA + Dodecanoyl-CoA (n-C12:0CoA) | cytosol | 2.3.1.9 | WP_020394165.1 | -
3-ketoacyl-CoA thiolase | 3-Oxohexadecanoyl-CoA + CoA -> Acetyl-CoA + Tetradecanoyl-CoA (n-C14:0CoA) | cytosol | 2.3.1.9 | WP_020394165.1 | -
OP4ENH3 | H2O + 2-Oxopent-4-enoate -> 4-Hydroxy-2-oxopentanoate | cytosol | 4.2.1.80 | WP_020394396.1 | -
HOPNTAL3 | 4-Hydroxy-2-oxopentanoate -> Acetaldehyde + Pyruvate | cytosol | 4.1.3.39 | WP_020394398.1 | -
Acetaldehyde:ferredoxin oxidoreductase | Acetaldehyde + H2O + Ferredoxin (oxidized form 4:2) -> Acetate + 3 H+ + Ferredoxin (reduced form 4:2) | cytosol | - | WP_020396952.1 | -
Phosphoglycerate mutase | 3-Phospho-D-glycerate <-> D-Glycerate 2-phosphate | cytosol | 5.4.2.12 | WP_020393592.1 | -

Genes: WP_020396952.1, WP_020395795.1, WP_020395835.1, WP_020394548.1, WP_020396353.1, WP_020393742.1, WP_020395028.1, WP_026154739.1, WP_020396347.1, WP_020394398.1, WP_020396404.1, WP_020394165.1, WP_020394396.1, WP_020393592.1